L-methionine biosynthesis via salvage pathway in Mycolicibacterium hippocampi

Class: Amino-acid biosynthesis. Proteins placed by automatic annotation (unreviewed entries).

Sub-pathway: S-methyl-5-thio-alpha-D-ribose 1-phosphate from S-methyl-5'-thioadenosine (phosphorylase route)
Step 1 of 1: S-methyl-5'-thioadenosine phosphorylase (EC 2.4.2.28). Genes: mtnP (MHIP_17700, A0A7I9ZKQ3), mtnP (HLY00_5212, A0A850PZ00)
  S-methyl-5'-thioadenosine + phosphate = 5-(methylsulfanyl)-alpha-D-ribose 1-phosphate + adenine [RHEA:11852]
